Biosynthesis of unsaturated fatty acids - Ancylobacter pratisalsi
KEGG pathway apra01040
Organism: Ancylobacter pratisalsi (Prokaryotes > Bacteria > Alphaproteobacteria > Ancylobacter)
Genes are placed on KEGG's reference pathway by orthology. The organism may not use every step.
Class: Metabolism > Lipid metabolism

Reactions
* Palmitoyl-CoA => Hexadecanoic acid. Palmitoyl-CoA + H2O <=> CoA + Hexadecanoic acid (R01274, EC 3.1.2.2, 3.1.2.20, 3.1.2.-). Catalysed by acyl-CoA thioesterase I: G3A50_01815, G3A50_14710; acyl-CoA thioesterase II: G3A50_10560.
